L-methionine biosynthesis via de novo pathway in Naumannella halotolerans

Class: Amino-acid biosynthesis. Proteins placed by automatic annotation (unreviewed entries).

Sub-pathway: L-homoserine from L-aspartate
Step 1 of 3: aspartate kinase (EC 2.7.2.4). Genes: CLV29_2874 (A0A4R7J0P7)
  L-aspartate + ATP = 4-phospho-L-aspartate + ADP [RHEA:23776]
Step 2 of 3: aspartate-semialdehyde dehydrogenase (EC 1.2.1.11). Genes: asd (CLV29_3003, A0A4R7IZ27)
  L-aspartate 4-semialdehyde + phosphate + NADP(+) = 4-phospho-L-aspartate + NADPH + H(+) [RHEA:24284]
Step 3 of 3: homoserine dehydrogenase (EC 1.1.1.3). Genes: CLV29_1285 (A0A4R7J860)
  L-homoserine + NAD(+) = L-aspartate 4-semialdehyde + NADH + H(+) [RHEA:15757]
  L-homoserine + NADP(+) = L-aspartate 4-semialdehyde + NADPH + H(+) [RHEA:15761]

Sub-pathway: L-methionine from L-homocysteine (MetE route)
Step 1 of 1: 5-methyltetrahydropteroyltriglutamate--homocysteine S-methyltransferase (EC 2.1.1.14). Genes: metE (CLV29_2843, A0A4R7IYP6)
  5-methyltetrahydropteroyltri-L-glutamate + L-homocysteine = tetrahydropteroyltri-L-glutamate + L-methionine [RHEA:21196]

Sub-pathway: L-methionine from L-homocysteine (MetH route)
Step 1 of 1: methionine synthase (EC 2.1.1.13). Genes: CLV29_1063 (A0A4R7JAM4)
  (6S)-5-methyl-5,6,7,8-tetrahydrofolate + L-homocysteine = (6S)-5,6,7,8-tetrahydrofolate + L-methionine [RHEA:11172]

Sub-pathway: O-succinyl-L-homoserine from L-homoserine
Step 1 of 1: homoserine O-succinyltransferase (EC 2.3.1.46). Genes: metXS (CLV29_1003, A0A4R7J7G7)
  L-homoserine + succinyl-CoA = O-succinyl-L-homoserine + CoA [RHEA:22008]
